Murein Biosynthesis in Prosthecochloris aestuarii DSM 271
Subsystem of EMBL GEMs Prosthecochloris aestuarii DSM 271, a genome-scale metabolic model of Prosthecochloris aestuarii DSM 271. It holds 11 reactions and 5 genes.
The model file names no subsystems; reactions are grouped by the subsystem or pathway that their identifiers have in BiGG, VMH, KEGG or MetaCyc, so a group may be only a fragment of its pathway.

reaction | equation | compartment | EC | gene rule | PMID
MDDCP5pp: Murein D,D-carboxypeptidase (murein5p3p) (periplasm) | H2O + Two linked disacharide pentapeptide and tripeptide murein units (uncrosslinked, middle of chain) => D-Alanine + Two linked disacharide tetrapeptide and tripeptide murein units (uncrosslinked, middle of chain) | periplasm | 3.4.16.4 | WP_012506553.1 | -
MPTG: Murein polymerizing transglycosylase | 2 Undecaprenyl-diphospho-N-acetylmuramoyl-(N-acetylglucosamine)-L-ala-D-glu-meso-2,6-diaminopimeloyl-D-ala-D-ala [cytosol] => 2 H+ [cytosol] + 2 Undecaprenyl diphosphate [cytosol] + Two linked disacharide pentapeptide murein units (uncrosslinked, middle of chain) [periplasm] | several | - | WP_012504910.1 or WP_012506800.1 | -
MCTP1App: Murein crosslinking transpeptidase 1A:(A2pm->D-ala) (periplasm) | Two linked disacharide pentapeptide murein units (uncrosslinked, middle of chain) => D-Alanine + Two disacharide linked murein units, pentapeptide crosslinked tetrapeptide (A2pm->D-ala) (middle of chain) | periplasm | - | WP_012505293.1 | -
MDDCP1pp: Murein D,D-carboxypeptidase (murein5px4p) (periplasm) | H2O + Two disacharide linked murein units, pentapeptide crosslinked tetrapeptide (A2pm->D-ala) (middle of chain) => D-Alanine + Two disacharide linked murein units, tetrapeptide corsslinked tetrapeptide (A2pm->D-ala) (middle of chain) | periplasm | 3.4.16.4 | WP_012506553.1 | -
MCTP1Bpp: Murein crosslinking transpeptidase 1B:(A2pm->A2pm) (periplasm) | Two linked disacharide pentapeptide murein units (uncrosslinked, middle of chain) => D-Alanyl-D-alanine + Two disacharide linked murein units, pentapeptide corsslinked tripeptide (A2pm->A2pm) (middle of chain) | periplasm | - | WP_012505293.1 | -
MLDCP3App: Murein L,D-carboxypeptidase (murein5px3p) (periplasm) | H2O + Two disacharide linked murein units, pentapeptide corsslinked tripeptide (A2pm->A2pm) (middle of chain) => D-Alanyl-D-alanine + Two disacharide linked murein units, tripeptide crosslinked tripeptide (A2pm->A2pm) (middle of chain) | periplasm | 3.4.17.13 | - | -
MDDCP3pp: Murein D,D-carboxypeptidase (murein5p5p) (periplasm) | H2O + Two linked disacharide pentapeptide murein units (uncrosslinked, middle of chain) => D-Alanine + Two linked disacharide pentapeptide and tetrapeptide murein units (uncrosslinked, middle of chain) | periplasm | 3.4.16.4 | WP_012506553.1 | -
MDDCP4pp: Murein D,D-carboxypeptidase (murein5p4p) (periplasm) | H2O + Two linked disacharide pentapeptide and tetrapeptide murein units (uncrosslinked, middle of chain) => D-Alanine + Two linked disacharide tetrapeptide murein units (uncrosslinked, middle of chain) | periplasm | 3.4.16.4 | WP_012506553.1 | -
MPTG2: Murein polymerizing transglycosylase 2 (three linked units) | Undecaprenyl-diphospho-N-acetylmuramoyl-(N-acetylglucosamine)-L-ala-D-glu-meso-2,6-diaminopimeloyl-D-ala-D-ala [cytosol] + Two linked disacharide pentapeptide murein units (uncrosslinked, middle of chain) [periplasm] => H+ [cytosol] + Undecaprenyl diphosphate [cytosol] + Three linked disacharide pentapeptide murein units (uncrosslinked, middle of chain) [periplasm] | several | - | WP_012504863.1 | -
MCTP2App: Murein crosslinking transpeptidase 1A:(A2pm->D-ala) (periplasm) | Three linked disacharide pentapeptide murein units (uncrosslinked, middle of chain) => 2 D-Alanine + Three disacharide linked murein units (pentapeptide crosslinked tetrapeptide (A2pm->D-ala) tetrapeptide corsslinked tetrapeptide (A2pm->D-ala)) (middle of chain) | periplasm | - | WP_012505293.1 | -
MDDCP2pp: Murein D,D-carboxypeptidase (murein5px4px4p) (periplasm) | H2O + Three disacharide linked murein units (pentapeptide crosslinked tetrapeptide (A2pm->D-ala) tetrapeptide corsslinked tetrapeptide (A2pm->D-ala)) (middle of chain) => D-Alanine + Three disacharide linked murein units (tetrapeptide crosslinked tetrapeptide (A2pm->D-ala) & tetrapeptide corsslinked tetrapeptide (A2pm->D-ala)) (middle of chain) | periplasm | 3.4.16.4 | WP_012506553.1 | -